Urea cycle in Diaporthe ampelina

Class: Nitrogen metabolism. Proteins placed by automatic annotation (unreviewed entries).

Sub-pathway: L-ornithine and urea from L-arginine
Step 1 of 1: arginase (EC 3.5.3.1). Genes: UCDDA912_g09280 (A0A0G2F7T4)
  L-arginine + H2O = urea + L-ornithine [RHEA:20569]
